# Amino acid metabolism > degradation > lysine > D-2-hydroxyglutarate dehydrogenase

Organism: Zoysia japonica ssp. nagirizaki
Source: MapMan bin assignment (PLAZA 5.0)

Genes assigned to this bin (1):
- Zjn_sc00030.1.g02140.1.am.mkhc

Identifier: 4.2.4.4
Parent bin: Amino acid metabolism > degradation > lysine
